# Citrate cycle (TCA cycle) - Bibersteinia trehalosi USDA-ARS-USMARC-189
KEGG pathway btrh00020
Organism: Bibersteinia trehalosi USDA-ARS-USMARC-189 (Prokaryotes > Bacteria > other Gammaproteobacteria > Bibersteinia)
Genes are placed on KEGG's reference pathway by orthology. The organism may not use every step.
Class: Metabolism > Carbohydrate metabolism

The citrate cycle (TCA cycle, Krebs cycle) is an important aerobic pathway for the final steps of the oxidation of carbohydrates and fatty acids. The cycle starts with acetyl-CoA, the activated form of acetate, derived from glycolysis and pyruvate oxidation for carbohydrates and from beta oxidation of fatty acids. The two-carbon acetyl group in acetyl-CoA is transferred to the four-carbon compound of oxaloacetate to form the six-carbon compound of citrate. In a series of reactions two carbons in citrate are oxidized to CO2 and the reaction pathway supplies NADH for use in the oxidative phosphorylation and other metabolic processes. The pathway also supplies important precursor metabolites including 2-oxoglutarate. At the end of the cycle the remaining four-carbon part is transformed back to oxaloacetate. According to the genome sequence data, many organisms seem to lack genes for the full cycle, but contain genes for specific segments.

Citrate cycle (TCA cycle, Krebs cycle) (module M00009, complete in this genome)
Step 1: Acetyl-CoA + Oxaloacetate <=> Citrate. Citrate + CoA <=> Acetyl-CoA + H2O + Oxaloacetate (R00351, EC 2.3.3.1). Catalysed by citrate synthase: F543_10550.
Step 2: Citrate <=> Isocitrate. Citrate <=> cis-Aconitate + H2O (R01325, EC 4.2.1.3). Catalysed by aconitate hydratase 2 / 2-methylisocitrate dehydratase: F543_10540. Then: Isocitrate <=> cis-Aconitate + H2O (R01900, EC 4.2.1.3). Catalysed by aconitate hydratase 2 / 2-methylisocitrate dehydratase: F543_10540. Alternatively: Citrate <=> Isocitrate (R01324, EC 4.2.1.3). Catalysed by aconitate hydratase 2 / 2-methylisocitrate dehydratase: F543_10540.
Step 3: Isocitrate => 2-Oxoglutarate. Isocitrate + NADP+ <=> Oxalosuccinate + NADPH + H+ (R01899, EC 1.1.1.42). Catalysed by isocitrate dehydrogenase: F543_10530. Then: Oxalosuccinate <=> 2-Oxoglutarate + CO2 (R00268, EC 1.1.1.42). Catalysed by isocitrate dehydrogenase: F543_10530. Alternatively: Isocitrate + NADP+ <=> 2-Oxoglutarate + CO2 + NADPH + H+ (R00267, EC 1.1.1.42). Catalysed by isocitrate dehydrogenase: F543_10530.
Step 4: 2-Oxoglutarate + Enzyme N6-(lipoyl)lysine => [Dihydrolipoyllysine-residue succinyltransferase] S-succinyldihydrolipoyllysine. 2-Oxoglutarate + Thiamin diphosphate <=> 3-Carboxy-1-hydroxypropyl-ThPP + CO2 (R00621, EC 1.2.4.2). Catalysed by 2-oxoglutarate dehydrogenase E1 component: F543_10140. Then: 3-Carboxy-1-hydroxypropyl-ThPP + Enzyme N6-(lipoyl)lysine <=> [Dihydrolipoyllysine-residue succinyltransferase] S-succinyldihydrolipoyllysine + Thiamin diphosphate (R03316, EC 1.2.4.2). Catalysed by 2-oxoglutarate dehydrogenase E1 component: F543_10140. Alternatively: 2-Oxoglutarate + Enzyme N6-(lipoyl)lysine <=> [Dihydrolipoyllysine-residue succinyltransferase] S-succinyldihydrolipoyllysine + CO2 (R01700, EC 1.2.4.2). Catalysed by 2-oxoglutarate dehydrogenase E1 component: F543_10140.
Step 5: [Dihydrolipoyllysine-residue succinyltransferase] S-succinyldihydrolipoyllysine <=> Succinyl-CoA + Enzyme N6-(dihydrolipoyl)lysine. Succinyl-CoA + Enzyme N6-(dihydrolipoyl)lysine <=> CoA + [Dihydrolipoyllysine-residue succinyltransferase] S-succinyldihydrolipoyllysine (R02570, EC 2.3.1.61). Catalysed by 2-oxoglutarate dehydrogenase E2 component (dihydrolipoamide succinyltransferase): F543_10130.
Step 6: Enzyme N6-(dihydrolipoyl)lysine <=> Enzyme N6-(lipoyl)lysine. Enzyme N6-(dihydrolipoyl)lysine + NAD+ <=> Enzyme N6-(lipoyl)lysine + NADH + H+ (R07618, EC 1.8.1.4). Catalysed by dihydrolipoyl dehydrogenase: F543_12120, F543_12130.
Step 7: Succinyl-CoA <=> Succinate. ATP + Succinate + CoA <=> ADP + Orthophosphate + Succinyl-CoA (R00405, EC 6.2.1.5). Catalysed by succinyl-CoA synthetase alpha subunit: F543_17650; succinyl-CoA synthetase beta subunit: F543_17660.
Step 8: Succinate <=> Fumarate. Quinone + Succinate <=> Hydroquinone + Fumarate (R02164, EC 1.3.5.1). Catalysed by succinate dehydrogenase flavoprotein subunit: F543_20390; succinate dehydrogenase iron-sulfur subunit: F543_20400; succinate dehydrogenase subunit C: F543_20410; succinate dehydrogenase subunit D: F543_20420.
Step 9: Fumarate <=> (S)-Malate. (S)-Malate <=> Fumarate + H2O (R01082, EC 4.2.1.2). Catalysed by fumarate hydratase, class II: F543_1010.
Step 10: (S)-Malate <=> Oxaloacetate. (S)-Malate + NAD+ <=> Oxaloacetate + NADH + H+ (R00342, EC 1.1.1.37). Catalysed by malate dehydrogenase: F543_17010.

Pyruvate oxidation, pyruvate => acetyl-CoA (module M00307, complete in this genome)
Step 1: Pyruvate + Thiamin diphosphate => 2-(alpha-Hydroxyethyl)thiamine diphosphate. Pyruvate + Thiamin diphosphate <=> 2-(alpha-Hydroxyethyl)thiamine diphosphate + CO2 (R00014, EC 1.2.4.1). Catalysed by pyruvate dehydrogenase E1 component: F543_12090.
Step 2: 2-(alpha-Hydroxyethyl)thiamine diphosphate + Enzyme N6-(lipoyl)lysine <=> [Dihydrolipoyllysine-residue acetyltransferase] S-acetyldihydrolipoyllysine + Thiamin diphosphate (R03270, EC 1.2.4.1). Catalysed by pyruvate dehydrogenase E1 component: F543_12090.
Step 3: [Dihydrolipoyllysine-residue acetyltransferase] S-acetyldihydrolipoyllysine <=> Acetyl-CoA + Enzyme N6-(dihydrolipoyl)lysine. Acetyl-CoA + Enzyme N6-(dihydrolipoyl)lysine <=> CoA + [Dihydrolipoyllysine-residue acetyltransferase] S-acetyldihydrolipoyllysine (R02569, EC 2.3.1.12). Catalysed by pyruvate dehydrogenase E2 component (dihydrolipoyllysine-residue acetyltransferase): F543_12100.
- Alternative to steps 1-3: Pyruvate => Acetyl-CoA. Pyruvate + CoA + NAD+ <=> Acetyl-CoA + CO2 + NADH + H+ (R00209, EC 1.2.1.104). Catalysed by pyruvate dehydrogenase E1 component: F543_12090; dihydrolipoyl dehydrogenase: F543_12120, F543_12130; pyruvate dehydrogenase E2 component (dihydrolipoyllysine-residue acetyltransferase): F543_12100.
Step 4: Enzyme N6-(dihydrolipoyl)lysine <=> Enzyme N6-(lipoyl)lysine. Reaction R07618 (F543_12120, F543_12130), as in step 6 of module M00009.

Further reactions
- Oxaloacetate => Phosphoenolpyruvate. ATP + Oxaloacetate <=> ADP + Phosphoenolpyruvate + CO2 (R00341, EC 4.1.1.49). Catalysed by phosphoenolpyruvate carboxykinase (ATP): F543_12070.

Compounds on the reference map, across all species
Pyruvate; Acetyl-CoA; 2-Oxoglutarate; Oxaloacetate; Succinate; Thiamin diphosphate; Phosphoenolpyruvate; Succinyl-CoA; Fumarate; (S)-Malate; Citrate; Isocitrate; cis-Aconitate; 2-(alpha-Hydroxyethyl)thiamine diphosphate; Oxalosuccinate; 3-Carboxy-1-hydroxypropyl-ThPP; Enzyme N6-(lipoyl)lysine; Enzyme N6-(dihydrolipoyl)lysine; [Dihydrolipoyllysine-residue succinyltransferase] S-succinyldihydrolipoyllysine; [Dihydrolipoyllysine-residue acetyltransferase] S-acetyldihydrolipoyllysine

Modules complete in this genome
- Citrate cycle, first carbon oxidation, oxaloacetate => 2-oxoglutarate (M00010)
- Citrate cycle, second carbon oxidation, 2-oxoglutarate => oxaloacetate (M00011)
- Gluconeogenesis, oxaloacetate => fructose-6P (M00003)
- Citrate cycle (TCA cycle, Krebs cycle) (M00009)
- Pyruvate oxidation, pyruvate => acetyl-CoA (M00307)

Related pathways
- Glycolysis / Gluconeogenesis; Ascorbate and aldarate metabolism; Fatty acid biosynthesis; Fatty acid degradation; Oxidative phosphorylation; Arginine biosynthesis; Alanine, aspartate and glutamate metabolism; Valine, leucine and isoleucine degradation; Tyrosine metabolism; D-Amino acid metabolism; Glyoxylate and dicarboxylate metabolism
